A KEGG organism pathway
Organism: Saccharomyces paradoxus (Eukaryotes > Fungi > Ascomycetes > Saccharomycetes)
Projected from a reference pathway through KEGG orthologs, so not all of it need apply to this organism.

## Reaction sequence 1
(1) L-Glutamate => gamma-L-Glutamyl-L-cysteine. ATP + L-Glutamate + L-Cysteine <=> ADP + Orthophosphate + gamma-L-Glutamyl-L-cysteine (R00894, EC 6.3.2.2). Catalysed by glutamate---cysteine ligase catalytic subunit: SPAR_J01050.
(2) gamma-L-Glutamyl-L-cysteine => Glutathione. ATP + gamma-L-Glutamyl-L-cysteine + Glycine <=> ADP + Orthophosphate + Glutathione (R00497, EC 6.3.2.3). Catalysed by glutathione synthase: SPAR_O01030.

## Further reactions
  5-Oxoproline => L-Glutamate. ATP + 5-Oxoproline + 2 H2O <=> ADP + Orthophosphate + L-Glutamate (R00251, EC 3.5.2.9). Catalysed by 5-oxoprolinase (ATP-hydrolysing): SPAR_K00090.
  NADPH + Glutathione disulfide => NADP+ + Glutathione. 2 Glutathione + NADP+ <=> Glutathione disulfide + NADPH + H+ (R00115, EC 1.8.1.7). Catalysed by glutathione reductase (NADPH): SPAR_P01790.
  Glutathione => Cys-Gly + L-Glutamate. Glutathione + H2O <=> Cys-Gly + L-Glutamate (R00494, EC 3.4.19.13). Catalysed by gamma-glutamyltranspeptidase / glutathione hydrolase: SPAR_L03180.
  Cys-Gly => Glycine + L-Cysteine. Cys-Gly + H2O <=> L-Cysteine + Glycine (R00899, EC 3.4.13.-). Catalysed by Cys-Gly metallodipeptidase DUG1: SPAR_F01050.
  Glutathione + L-Amino acid => (5-L-Glutamyl)-L-amino acid + Cys-Gly. Glutathione + L-Amino acid <=> Cys-Gly + (5-L-Glutamyl)-L-amino acid (R01262, EC 2.3.2.2). Catalysed by gamma-glutamyltranspeptidase / glutathione hydrolase: SPAR_L03180.
  RX + Glutathione => R-S-Glutathione. RX + Glutathione <=> Halide + R-S-Glutathione (R03522, EC 2.5.1.18). Catalysed by glutathione S-transferase: SPAR_I01930, SPAR_N00980.
  R-S-Glutathione => R-S-Cysteinylglycine + L-Glutamate. R-S-Glutathione + H2O <=> R-S-Cysteinylglycine + L-Glutamate (R03916, EC 2.3.2.2). Catalysed by gamma-glutamyltranspeptidase / glutathione hydrolase: SPAR_L03180.
  R-S-Cysteinylglycine => S-Substituted L-cysteine + Glycine. R-S-Cysteinylglycine + H2O <=> S-Substituted L-cysteine + Glycine (R04951, EC 3.4.13.-). Catalysed by Cys-Gly metallodipeptidase DUG1: SPAR_F01050.
  Glutathione <=> Cys-Gly + 5-Oxoproline (R11861, EC 4.3.2.7). Catalysed by glutathione-specific gamma-glutamylcyclotransferase: SPAR_E02370.
  Glutathione => Glutathione disulfide. 2 Glutathione + ROOH <=> Glutathione disulfide + H2O + ROH (R12578, EC 1.11.1.27). Catalysed by glutaredoxin/glutathione-dependent peroxiredoxin: SPAR_B00430.
  Spermidine => Spermine. S-Adenosylmethioninamine + Spermidine <=> 5'-Methylthioadenosine + Spermine (R02869, EC 2.5.1.22). Catalysed by spermine synthase: SPAR_L01930.
  Tryparedoxin => Tryparedoxin disulfide. 2'-Deoxyribonucleoside diphosphate + Tryparedoxin disulfide + H2O <=> Ribonucleoside diphosphate + Tryparedoxin (R08363, EC 1.17.4.1). Catalysed by ribonucleoside-diphosphate reductase subunit M1: SPAR_E01450, SPAR_I00980; ribonucleoside-diphosphate reductase subunit M2: SPAR_G03940, SPAR_J01710.
  Trypanothione => Trypanothione disulfide. 2'-Deoxyribonucleoside diphosphate + Trypanothione disulfide + H2O <=> Ribonucleoside diphosphate + Trypanothione (R08364, EC 1.17.4.1). Catalysed by ribonucleoside-diphosphate reductase subunit M1: SPAR_E01450, SPAR_I00980; ribonucleoside-diphosphate reductase subunit M2: SPAR_G03940, SPAR_J01710.
  NADP+ => NADPH. Isocitrate + NADP+ <=> 2-Oxoglutarate + CO2 + NADPH + H+ (R00267, EC 1.1.1.42). Catalysed by isocitrate dehydrogenase: SPAR_D01680, SPAR_L02090, SPAR_N02950.
  NADP+ => NADPH. 6-Phospho-D-gluconate + NADP+ <=> D-Ribulose 5-phosphate + CO2 + NADPH + H+ (R01528, EC 1.1.1.44). Catalysed by 6-phosphogluconate dehydrogenase: SPAR_G04650, SPAR_H02240.
  NADP+ => NADPH. beta-D-Glucose 6-phosphate + NADP+ <=> D-Glucono-1,5-lactone 6-phosphate + NADPH + H+ (R02736, EC 1.1.1.363, 1.1.1.49). Catalysed by glucose-6-phosphate 1-dehydrogenase: SPAR_N00870.
  L-Ornithine => Putrescine. L-Ornithine <=> Putrescine + CO2 (R00670, EC 4.1.1.17). Catalysed by ornithine decarboxylase: SPAR_K00370.
  Putrescine => Spermidine. S-Adenosylmethioninamine + Putrescine <=> 5'-Methylthioadenosine + Spermidine (R01920, EC 2.5.1.16). Catalysed by spermidine synthase: SPAR_P03250.
  Cadaverine => Aminopropylcadaverine. S-Adenosylmethioninamine + Cadaverine <=> 5'-Methylthioadenosine + Aminopropylcadaverine (R08359, EC 2.5.1.16). Catalysed by spermidine synthase: SPAR_P03250.

## Compounds on the reference map, across all species
NADPH; NADP+; Acetyl-CoA; L-Glutamate; Glycine; Glutathione; Ascorbate; L-Ornithine; L-Cysteine; Glutathione disulfide; Putrescine; L-Amino acid; Spermidine; gamma-L-Glutamyl-L-cysteine; Spermine; RX; Cys-Gly; Cadaverine; 5-Oxoproline; Trypanothione; R-S-Glutathione; Trypanothione disulfide; Bis-gamma-glutamylcystine; (5-L-Glutamyl)-L-amino acid; Dehydroascorbate; S-Substituted L-cysteine; S-Substituted N-acetyl-L-cysteine; R-S-Cysteinylglycine; Glutathionylspermidine; Glutathionylspermine; Bis(glutathionyl)spermine; Bis(glutathionyl)spermine disulfide; Aminopropylcadaverine; Glutathionylaminopropylcadaverine; Homotrypanothione; Homotrypanothione disulfide; Tryparedoxin; Tryparedoxin disulfide

The pathway described above: Glutathione metabolism - Saccharomyces paradoxus
KEGG pathway spao00480
Class: Metabolism > Metabolism of other amino acids

## Related pathways
  Arginine biosynthesis; Alanine, aspartate and glutamate metabolism; Cysteine and methionine metabolism; Taurine and hypotaurine metabolism; Cyanoamino acid metabolism
